Pathway: Endometrial cancer - Tachyglossus aculeatus (Australian echidna)
KEGG pathway tacu05213
Organism: Tachyglossus aculeatus (Australian echidna) (Eukaryotes > Animals > Mammals > Monotremata)
The steps and any description are KEGG's general ones. This genome's genes are matched to them by orthology.
Only part of this genome's gene assignments is listed here.
Class: Human Diseases > Cancer: specific types

Endometrial cancer (EC) is the most common gynaecological malignancy and the fourth most common malignancy in women in the developed world after breast, colorectal and lung cancer. Two types of endometrial carcinoma are distinguished with respect to biology and clinical course. Type-I carcinoma is related to hyperestrogenism by association with endometrial hyperplasia, frequent expression of estrogen and progesterone receptors and younger age, whereas type-II carcinoma is unrelated to estrogen, associated with atrophic endometrium, frequent lack of estrogen and progesterone receptors and older age. The morphologic differences in these cancers are mirrored in their molecular genetic profile with type I showing defects in DNA-mismatch repair and mutations in PTEN, K-ras, and beta-catenin, and type II showing aneuploidy, p53 mutations, and her2/neu amplification.

Interactions and regulation (reference wiring, genes placed by orthology)
Key: -> activation, -| inhibition, => induced expression, =| repressed expression, --- binding, -+- dissociation, ..> indirect effect, -/- lost interaction, ... state change.
PTEN -/- Phosphatidylinositol-3,4,5-trisphosphate
EGF -> EGFR
EGFR -> PIK3CB group (PIK3CB, PIK3CD, PIK3CA, PIK3R1, PIK3R2, 119939968 [PIK3R1_2_3]); GRB2
GRB2 -> SOS1/SOS2
SOS1/SOS2 -> HRAS/KRAS/NRAS
HRAS/KRAS/NRAS -> BRAF/RAF1/ARAF
BRAF/RAF1/ARAF -> MAP2K1/MAP2K2 (phosphorylation)
MAP2K1/MAP2K2 -> MAPK3 (phosphorylation)
MAPK3 -> ELK1 (phosphorylation)
PIK3CB group is linked to PDPK1 and ILK via Phosphatidylinositol-3,4,5-trisphosphate
ILK -> AKT1/AKT3/AKT2 (phosphorylation)
AKT1/AKT3/AKT2 -| CASP9; BAD; FOXO3 (phosphorylation)
PDPK1 -> AKT1/AKT3/AKT2 (phosphorylation)
KRAS -> BRAF/RAF1/ARAF
the complex of AXIN1/AXIN2 + GSK3B + APC/APC2 -/- CTNNB1
CTNNB1 -> TCF7 group (TCF7, TCF7L1, TCF7L2, LEF1)
TCF7 group => MYC; CCND1
TP53 -/- CDKN1A; GADD45A/GADD45B; BAX; BAK1; DDB2; POLK

Genes
PIK3CB (119925316): phosphatidylinositol-4,5-bisphosphate 3-kinase catalytic subunit alpha/beta/delta [K00922; EC 2.7.1.153]
PIK3CD (119928657): phosphatidylinositol-4,5-bisphosphate 3-kinase catalytic subunit alpha/beta/delta [K00922; EC 2.7.1.153]
PIK3CA (119950473): phosphatidylinositol-4,5-bisphosphate 3-kinase catalytic subunit alpha/beta/delta [K00922; EC 2.7.1.153]
PTEN (119925457): phosphatidylinositol-3,4,5-trisphosphate 3-phosphatase and dual-specificity protein phosphatase PTEN [K01110; EC 3.1.3.16, 3.1.3.48, 3.1.3.67]
APC (119948753): adenomatosis polyposis coli protein [K02085]
APC2 (119950110): adenomatosis polyposis coli protein [K02085]
CTNNB1 (119950402): catenin beta 1 [K02105]
AXIN1 (119942725): axin 1 [K02157]
BAD (119943754): Bcl-2-antagonist of cell death [K02158]
BAX (119933361): apoptosis regulator BAX [K02159]
TCF7 (119950320): transcription factor 7 [K02620]
119939968: phosphoinositide-3-kinase regulatory subunit alpha/beta/delta [K02649]
PIK3R1 (119944606): phosphoinositide-3-kinase regulatory subunit alpha/beta/delta [K02649]
PIK3R2 (119950141): phosphoinositide-3-kinase regulatory subunit alpha/beta/delta [K02649]
HRAS (119943939): GTPase HRas [K02833]
GSK3B (119938249): glycogen synthase kinase 3 beta [K03083; EC 2.7.11.26]
SOS1 (119919742): son of sevenless [K03099]
SOS2 (119936718): son of sevenless [K03099]
POLK (119944686): DNA polymerase kappa [K03511; EC 2.7.7.7]
EGF (119935692): epidermal growth factor [K04357]
EGFR (119940123): epidermal growth factor receptor [K04361; EC 2.7.10.1]
GRB2 (119921987): growth factor receptor-bound protein 2 [K04364]
BRAF (119933004): B-Raf proto-oncogene serine/threonine-protein kinase [K04365; EC 2.7.11.1]
RAF1 (119950321): RAF proto-oncogene serine/threonine-protein kinase [K04366; EC 2.7.11.1]
MAP2K1 (119946061): mitogen-activated protein kinase kinase 1 [K04368; EC 2.7.12.2]
MAP2K2 (119949207): mitogen-activated protein kinase kinase 2 [K04369; EC 2.7.12.2]
MAPK3 (119942057): mitogen-activated protein kinase 1/3 [K04371; EC 2.7.11.24]
ELK1 (119929980): ETS domain-containing protein Elk-1 [K04375]
MYC (119940161): Myc proto-oncogene protein [K04377]
AXIN2 (119937660): axin 2 [K04385]
CASP9 (119928374): caspase 9 [K04399; EC 3.4.22.62]
GADD45A (119933210): growth arrest and DNA-damage-inducible protein [K04402]
GADD45B (119950384): growth arrest and DNA-damage-inducible protein [K04402]
TP53 (119946776): tumor protein p53 [K04451]
AKT1 (119920101): RAC serine/threonine-protein kinase [K04456; EC 2.7.11.1]
AKT3 (119940742): RAC serine/threonine-protein kinase [K04456; EC 2.7.11.1]
AKT2 (119945990): RAC serine/threonine-protein kinase [K04456; EC 2.7.11.1]
TCF7L1 (119939217): transcription factor 7-like 1 [K04490]
TCF7L2 (119937953): transcription factor 7-like 2 [K04491]
LEF1 (119935615): lymphoid enhancer-binding factor 1 [K04492]
CCND1 (119943621): G1/S-specific cyclin-D1 [K04503]
ERBB2 (119934245): receptor tyrosine-protein kinase erbB-2 [K05083; EC 2.7.10.1]
119934252: cadherin 1, type 1, E-cadherin [K05689]
CTNNA3 (119925603): catenin alpha [K05691]
CTNNA2 (119932954): catenin alpha [K05691]
CTNNA1 (119949111): catenin alpha [K05691]
ILK (119921044): integrin-linked kinase [K06272; EC 2.7.11.1]
PDPK1 (119941960): 3-phosphoinositide dependent protein kinase-1 [K06276; EC 2.7.11.1]
CDKN1A (119930620): cyclin-dependent kinase inhibitor 1A [K06625]
KRAS (119948840): GTPase KRas [K07827]
NRAS (119930533): GTPase NRas [K07828]
MLH1 (119920680): DNA mismatch repair protein MLH1 [K08734]
ARAF (119929470): A-Raf proto-oncogene serine/threonine-protein kinase [K08845; EC 2.7.11.1]
FOXO3 (119940596): forkhead box protein O3 [K09408]
DDB2 (119943269): DNA damage-binding protein 2 [K10140]
BAK1 (119930601): Bcl-2 homologous antagonist/killer [K14021]
